Phosphotransferase system (PTS) - Lacrimispora xylanolytica
KEGG pathway lxa02060
Organism: Lacrimispora xylanolytica (Prokaryotes > Bacteria > Clostridia > Lacrimispora)
Projected from a reference pathway through KEGG orthologs, so not all of it need apply to this organism.
Class: Environmental Information Processing > Membrane transport

Interactions and regulation (reference wiring, genes placed by orthology):
- ptsP activates OW255_08595 [ptsH]/OW255_13520 [ptsH]/OW255_14515 [ptsH] by phosphorylation.
- OW255_08595 [ptsH]/OW255_13520 [ptsH]/OW255_14515 [ptsH] activates nagE, OW255_02390 [scrA], OW255_05060 [bglF] group (OW255_05060 [bglF], OW255_11990 [bglF], OW255_13450 [bglF], OW255_13605 [bglF], OW255_16705 [bglF], OW255_19060 [bglF], OW255_19255 [bglF], OW255_19655 [bglF], OW255_02125 [bglF]), the complex of OW255_02725 [celB] + OW255_02740 [celA] + OW255_02735 [celC] and the complex of OW255_13165 [ulaA]/OW255_15050 [ulaA] + OW255_15055 [ulaC] + OW255_13170 [ulaB]/OW255_15045 [ulaB] by phosphorylation.
- nagE is linked to N-Acetyl-D-glucosamine 6-phosphate (relation type not given).
- OW255_05060 [bglF] group is linked to Arbutin 6-phosphate/Salicin 6-phosphate (relation type not given).
- OW255_02390 [scrA] is linked to Sucrose 6-phosphate (relation type not given).
- The complex of OW255_13165 [ulaA]/OW255_15050 [ulaA] + OW255_15055 [ulaC] + OW255_13170 [ulaB]/OW255_15045 [ulaB] is linked to L-Ascorbate 6-phosphate (relation type not given).
- The complex of OW255_02725 [celB] + OW255_02740 [celA] + OW255_02735 [celC] is linked to N,N'-Diacetylchitobiose 6'-phosphate/6-Phospho-beta-D-glucosyl-(1,4)-D-glucose (relation type not given).
- OW255_08595 [ptsH]/OW255_13520 [ptsH]/OW255_14515 [ptsH] activates OW255_08795 [fruA] group (OW255_08795 [fruA], OW255_11475 [fruA], OW255_11480 [fruAb], OW255_11460 [fruB]) by phosphorylation.
- pfkB is linked to beta-D-Fructose 1,6-bisphosphate (relation type not given).
- N-Acetyl-D-glucosamine is linked to nagE (relation type not given).
- Sucrose is linked to OW255_02390 [scrA] (relation type not given).
- Arbutin/Salicin is linked to OW255_05060 [bglF] group (relation type not given).
- Ascorbate is linked to the complex of OW255_13165 [ulaA]/OW255_15050 [ulaA] + OW255_15055 [ulaC] + OW255_13170 [ulaB]/OW255_15045 [ulaB] (relation type not given).
- Cellobiose/Chitobiose is linked to the complex of OW255_02725 [celB] + OW255_02740 [celA] + OW255_02735 [celC] (relation type not given).

Genes:
- ptsP (OW255_14510): phosphoenolpyruvate--protein phosphotransferase [K08483; EC 2.7.3.9]
- OW255_08595: HPr family phosphocarrier protein [K02784]
- OW255_13520: HPr family phosphocarrier protein [K02784]
- OW255_14515: HPr family phosphocarrier protein [K02784]
- nagE (OW255_15895): N-acetylglucosamine-specific PTS transporter subunit IIBC [K02804; EC 2.7.1.193]
- OW255_02390: PTS transporter subunit EIIC [K02810; EC 2.7.1.211]
- OW255_05060: beta-glucoside-specific PTS transporter subunit IIABC [K02757; EC 2.7.1.-]
- OW255_11990: beta-glucoside-specific PTS transporter subunit IIABC [K02757; EC 2.7.1.-]
- OW255_13450: beta-glucoside-specific PTS transporter subunit IIABC [K02757; EC 2.7.1.-]
- OW255_13605: PTS transporter subunit EIIC [K02757; EC 2.7.1.-]
- OW255_16705: beta-glucoside-specific PTS transporter subunit IIABC [K02757; EC 2.7.1.-]
- OW255_19060: beta-glucoside-specific PTS transporter subunit IIABC [K02757; EC 2.7.1.-]
- OW255_19255: beta-glucoside-specific PTS transporter subunit IIABC [K02757; EC 2.7.1.-]
- OW255_19655: beta-glucoside-specific PTS transporter subunit IIABC [K02757; EC 2.7.1.-]
- OW255_02125: PTS transporter subunit EIIC [K02757; EC 2.7.1.-]
- OW255_02735: PTS lactose/cellobiose transporter subunit IIA [K02759; EC 2.7.1.196, 2.7.1.205]
- OW255_02740: PTS sugar transporter subunit IIB [K02760; EC 2.7.1.196, 2.7.1.205]
- OW255_02725: PTS transporter subunit EIIC [K02761]
- OW255_15055: PTS sugar transporter subunit IIA [K02821; EC 2.7.1.194]
- OW255_13170: PTS sugar transporter subunit IIB [K02822; EC 2.7.1.194]
- OW255_15045: PTS sugar transporter subunit IIB [K02822; EC 2.7.1.194]
- OW255_13165: PTS ascorbate transporter subunit IIC [K03475]
- OW255_15050: PTS ascorbate transporter subunit IIC [K03475]
- OW255_08795: fructose-specific PTS transporter subunit EIIC [K02770; EC 2.7.1.202]
- OW255_11475: PTS fructose transporter subunit IIC [K02770; EC 2.7.1.202]
- OW255_11480: fructose PTS transporter subunit IIB [K02769; EC 2.7.1.202]
- OW255_11460: PTS sugar transporter subunit IIA [K02768; EC 2.7.1.202]
- pfkB (OW255_08790): 1-phosphofructokinase [K00882; EC 2.7.1.56]
